A KEGG organism pathway
Organism: Nitrosospira lacus (Prokaryotes > Bacteria > Betaproteobacteria > Nitrosospira)
Projected from a reference pathway through KEGG orthologs, so not all of it need apply to this organism.

Reactions:
  D-Glucose 1-phosphate => dTDP-glucose. dTTP + D-Glucose 1-phosphate <=> Diphosphate + dTDP-glucose (R02328, EC 2.7.7.24). Catalysed by glucose-1-phosphate thymidylyltransferase: rfbA (EBAPG3_001370).
  dTDP-glucose => dTDP-4-oxo-6-deoxy-D-glucose. dTDP-glucose <=> dTDP-4-oxo-6-deoxy-D-glucose + H2O (R06513, EC 4.2.1.46). Catalysed by dTDP-glucose 4,6-dehydratase: rfbB (EBAPG3_001380).

The pathway described above: Acarbose and validamycin biosynthesis - Nitrosospira lacus
KEGG pathway nlc00525
Class: Metabolism > Biosynthesis of other secondary metabolites
